Purine metabolism in unclassified Roseburia (metagenomic species pangenome msp_1120)
Subsystem of Gut microbiome atlas model msp_1120, a genome-scale metabolic model of unclassified Roseburia (metagenomic species pangenome msp_1120). It holds 50 reactions.
The model file names no subsystems; reactions are grouped by the subsystem or pathway that their identifiers have in BiGG, VMH, KEGG or MetaCyc, so a group may be only a fragment of its pathway.

1. ATP phosphohydrolase (protein-secreting), EC 3.6.1.3, 3.6.1.5, 3.6.1.8, 3.6.1.15, 3.6.3.1, 3.6.3.2, 3.6.3.3, 3.6.3.4, 3.6.3.5, 3.6.3.6, 3.6.3.7, 3.6.3.8, 3.6.3.9, 3.6.3.10, 3.6.3.11, 3.6.3.12, 3.6.3.14, 3.6.3.15, 3.6.3.16, 3.6.3.17, 3.6.3.18, 3.6.3.19, 3.6.3.20, 3.6.3.21, 3.6.3.22, 3.6.3.23, 3.6.3.24, 3.6.3.25, 3.6.3.26, 3.6.3.27, 3.6.3.28, 3.6.3.29, 3.6.3.30, 3.6.3.31, 3.6.3.32, 3.6.3.33, 3.6.3.34, 3.6.3.35, 3.6.3.36, 3.6.3.37, 3.6.3.38, 3.6.3.39, 3.6.3.40, 3.6.3.41, 3.6.3.42, 3.6.3.43, 3.6.3.44, 3.6.3.46, 3.6.3.47, 3.6.3.48, 3.6.3.49, 3.6.3.50, 3.6.3.51, 3.6.3.52, 3.6.3.53, 3.6.4.1, 3.6.4.2, 3.6.4.3, 3.6.4.4, 3.6.4.5, 3.6.4.6, 3.6.4.7, 3.6.4.8, 3.6.4.9, 3.6.4.10, 3.6.4.11, 3.6.1.-
   H2O + ATP → ADP + Phosphate + H+  (cytosol)

2. ATP pyrophosphate-lyase (cyclizing), EC 4.6.1.1
   ATP → PPi + cAMP  (cytosol)

3. ATP:carbamate phosphotransferase, EC 2.7.2.2
   ATP + CO2 + NH3 ⇌ ADP + H+ + Carbamoylphosphate  (cytosol)

4. AMP phosphoribohydrolase, EC 3.2.2.4
   H2O + AMP ⇌ ribose-5-phosphate + Adenine  (cytosol)

5. AMP:pyrophosphate phosphoribosyltransferase, EC 2.4.2.7, 2.4.2.8
   PRPP + Adenine → PPi + AMP  (cytosol)

6. Adenosine:orthophosphate ribosyltransferase, EC 2.4.2.1
   Phosphate + H+ + Adenosine ⇌ Adenine + Ribose 1-phosphate  (cytosol)

7. Deoxyadenosine:orthophosphate ribosyltransferase, EC 2.4.2.1, 2.4.2.4
   Phosphate + H+ + Deoxyadenosine ⇌ Adenine + deoxyribose-1-phosphate  (cytosol)

8. Deoxyguanosine:orthophosphate ribosyltransferase, EC 2.4.2.1, 2.4.2.4
   Phosphate + H+ + Deoxyguanosine ⇌ Guanine + deoxyribose-1-phosphate  (cytosol)

9. GMP:pyrophosphate phosphoribosyltransferase, EC 2.4.2.7, 2.4.2.8, 2.4.2.22
   PRPP + Guanine → PPi + GMP  (cytosol)

10. ATP:(d)GMP phosphotransferase, EC 2.7.4.8
   ATP + GMP ⇌ ADP + GDP  (cytosol)

11. Guanosine 5'-monophosphate phosphohydrolase, EC 3.1.3.5, 3.1.3.5
   H2O + GMP → Phosphate + H+ + Guanosine  (cytosol)

12. guanosine:orthophosphate ribosyltransferase, EC 2.4.2.1, 2.4.2.15
   Phosphate + H+ + Guanosine ⇌ Guanine + Ribose 1-phosphate  (cytosol)

13. inosine:orthophosphate ribosyltransferase, EC 2.4.2.1, 2.4.2.15
   Phosphate + H+ + Inosine ⇌ HYXN + Ribose 1-phosphate  (cytosol)

14. IMP:pyrophosphate phosphoribosyltransferase, EC 2.4.2.8
   PRPP + HYXN → PPi + IMP  (cytosol)

15. Inosine 5'-monophosphate phosphohydrolase, EC 3.1.3.5, 3.1.3.5
   H2O + IMP → Phosphate + H+ + Inosine  (cytosol)

16. IMP 1,2-hydrolase (decyclizing), EC 3.5.4.10
   H2O + IMP ⇌ FAICAR  (cytosol)

17. IMP:NAD+ oxidoreductase, EC 1.1.1.205
   H2O + NAD + IMP ⇌ NADH + H+ + XMP  (cytosol)

18. Xanthosine-5'-phosphate:ammonia ligase (AMP-forming), EC 6.3.4.1, 6.3.5.2
   ATP + NH3 + XMP ⇌ PPi + AMP + H+ + GMP  (cytosol)

19. Xanthosine-5'-phosphate:L-glutamine amido-ligase (AMP-forming), EC 6.3.5.2
   H2O + ATP + L-Glutamine + XMP → PPi + AMP + L-Glutamate + H+ + GMP  (cytosol)

20. Xanthosine 5'-phosphate phosphohydrolase, EC 3.1.3.5, 3.1.3.5
   H2O + XMP → Phosphate + H+ + Xanthosine  (cytosol)

21. Xanthosine:orthophosphate ribosyltransferase, EC 2.4.2.1
   Phosphate + H+ + Xanthosine ⇌ XAN + Ribose 1-phosphate  (cytosol)

22. XMP:pyrophosphate phosphoribosyltransferase, EC 2.4.2.22, 2.4.2.8
   PRPP + XAN → PPi + XMP  (cytosol)

23. IMP:L-aspartate ligase (GDP-forming), EC 6.3.4.4
   GTP + L-Aspartate + IMP ⇌ Phosphate + GDP + 2 H+ + Adenylosuccinate  (cytosol)

24. N6-(1,2-Dicarboxyethyl)AMP AMP-lyase, EC 4.3.2.2
   Adenylosuccinate ⇌ AMP + Fumarate  (cytosol)

25. 1-(5'-Phosphoribosyl)-5-amino-4-(N-succinocarboxamide)-imidazole, EC 4.3.2.2
   SAICAR ⇌ Fumarate + AICAR  (cytosol)

26. 10-Formyltetrahydrofolate:5'-phosphoribosyl-5-amino-4-, EC 2.1.2.3
   10-Formyltetrahydrofolate + AICAR → Tetrahydrofolate + FAICAR  (cytosol)

27. Deoxyinosine:orthophosphate ribosyltransferase, EC 2.4.2.1, 2.4.2.4
   Phosphate + H+ + Deoxyinosine ⇌ HYXN + deoxyribose-1-phosphate  (cytosol)

28. Adenosine 5'-monophosphate phosphohydrolase, EC 3.1.3.5, 3.1.3.5
   H2O + AMP → Phosphate + H+ + Adenosine  (cytosol)

29. ATP:GTP 3'-pyrophosphotransferase, EC 2.7.6.5
   ATP + GTP → AMP + Guanosine 5'-triphosphate,3'-diphosphate  (cytosol)

30. Guanosine 3'-diphosphate 5'-triphosphate 5'-phosphohydrolase, EC 3.6.1.11, 3.6.1.40
   H2O + Guanosine 5'-triphosphate,3'-diphosphate → Phosphate + H+ + Guanosine 3',5'-bis(diphosphate)  (cytosol)

31. Guanosine-3',5'-bis(diphosphate) 3'-pyrophosphohydrolase, EC 3.1.7.2
   H2O + Guanosine 3',5'-bis(diphosphate) → PPi + GDP  (cytosol)

32. GTP:pyruvate O2-phosphotransferase, EC 2.7.1.40
   GDP + Phosphoenolpyruvate → Pyruvate + GTP  (cytosol)

33. GTP pyrophosphate-lyase (cyclizing), EC 4.6.1.1, 4.6.1.2
   GTP → PPi + cGMP  (cytosol)

34. 5-Phosphoribosylamine:pyrophosphate phosphoribosyltransferase, EC 2.4.2.14
   H2O + L-Glutamine + PRPP → PPi + L-Glutamate + 5-Phosphoribosylamine  (cytosol)

35. 5-Phospho-D-ribosylamine:glycine ligase (ADP-forming), EC 6.3.4.13
   ATP + Glycine + 5-Phosphoribosylamine → ADP + Phosphate + H+ + GAR  (cytosol)

36. 10-Formyltetrahydrofolate:5'-phosphoribosylglycinamide, EC 2.1.2.2
   10-Formyltetrahydrofolate + GAR → H+ + Tetrahydrofolate + N-Formyl-GAR  (cytosol)

37. 5'-Phosphoribosylformylglycinamide:L-glutamine amido-ligase, EC 6.3.5.3
   H2O + ATP + L-Glutamine + N-Formyl-GAR → ADP + Phosphate + L-Glutamate + H+ + 5'-Phosphoribosylformylglycinamidine  (cytosol)

38. 2-(Formamido)-N1-(5-phosphoribosyl)acetamidine cyclo-ligase, EC 6.3.3.1
   ATP + 5'-Phosphoribosylformylglycinamidine ⇌ ADP + Phosphate + H+ + AIR  (cytosol)

39. 2'-Deoxyguanosine 5'-monophosphate phosphohydrolase, EC 3.1.3.5, 3.1.3.5
   H2O + dGMP → Phosphate + H+ + Deoxyguanosine  (cytosol)

40. dGTP triphosphohydrolase, EC 3.1.5.1
   H+ + Deoxyguanosine + Triphosphate → H2O + dGTP  (cytosol)

41. ATP:(d)GMP phosphotransferase, EC 2.7.4.12, 2.7.4.8
   ATP + dGMP ⇌ ADP + dGDP  (cytosol)

42. dATP:pyruvate O2-phosphotransferase, EC 2.7.1.40
   Phosphoenolpyruvate + dGDP → Pyruvate + dGTP  (cytosol)

43. 2',3'-Cyclic AMP 3'-nucleotidohydrolase, EC 3.1.4.16
   H2O + 2',3'-Cyclic AMP → 3'-AMP  (cytosol)

44. 3'-Adenosine monophosphate phosphohydrolase, EC 3.1.3.6
   H2O + 3'-AMP → Phosphate + H+ + Adenosine  (cytosol)

45. 1-(5'-Phosphoribosyl)-5-amino-4-imidazolecarboxamide:pyrophosphate, EC 2.4.2.7
   PRPP + 5-Amino-4-imidazolecarboxyamide → PPi + AICAR  (cytosol)

46. 1-(5-Phosphoribosyl)-5-amino-4-carboxyimidazole:L-aspartate ligase, EC 6.3.2.6
   ATP + L-Aspartate + 5'-Phosphoribosyl-4-carboxy-5-aminoimidazole → ADP + Phosphate + 2 H+ + SAICAR  (cytosol)

47. 2',3'-Cyclic GMP 3'-nucleotidohydrolase, EC 3.1.4.16
   H2O + 2',3'-Cyclic GMP → Gp  (cytosol)

48. Guanosine 3'-phosphate phosphohydrolase, EC 3.1.3.6
   H2O + Gp → Phosphate + H+ + Guanosine  (cytosol)

49. 5-carboxyamino-1-(5-phospho-D-ribosyl)imidazole carboxymutase, EC 5.4.99.18
   5'-Phosphoribosyl-4-carboxy-5-aminoimidazole → H+ + 5-phosphoribosyl-5-carboxyaminoimidazole  (cytosol)

50. Ribonucleotide reductase: GTP, EC 1.17.4.2
   GTP + trdrd → H2O + dGTP + trdox  (cytosol)